Organism: Hibiscus syriacus. Proteins placed by automatic annotation (unreviewed entries).

Member: L-gulonolactone oxidase (EC 1.1.3.8). Genes: F3Y22_tig00110467pilonHSYRG00170 (A0A6A3AGD4), F3Y22_tig00110247pilonHSYRG00003 (A0A6A3BCH8), F3Y22_tig00109987pilonHSYRG00147 (A0A6A3BR24), F3Y22_tig00014370pilonHSYRG00030 (A0A6A3BZG4), F3Y22_tig00012523pilonHSYRG00079 (A0A6A3C2T3)
  L-gulono-1,4-lactone + O2 = L-ascorbate + H2O2 + H(+) [RHEA:32363]
Other members. Genes: F3Y22_tig00112259pilonHSYRG00060 (A0A6A2XH35), F3Y22_tig00111298pilonHSYRG00080 (A0A6A2YRJ2), F3Y22_tig00004041pilonHSYRG00034 (A0A6A3CIE8)

Pathway: L-ascorbate biosynthesis (cofactor biosynthesis) in Hibiscus syriacus.
